ADP-L-glycero-beta-D-manno-heptose biosynthesis in Syntrophotalea acetylenica

Class: Nucleotide-sugar biosynthesis. Proteins placed by automatic annotation (unreviewed entries).

Sub-pathway: ADP-L-glycero-beta-D-manno-heptose from D-glycero-beta-D-manno-heptose 7-phosphate
Step 1 of 4: D-glycero-beta-D-manno-heptose-7-phosphate kinase (EC 2.7.1.167); D-glycero-beta-D-manno-heptose 1-phosphate adenylyltransferase (EC 2.7.7.70). Genes: hldE (A7E75_11130, A0A1L3GK68)
  D-glycero-beta-D-manno-heptose 7-phosphate + ATP = D-glycero-beta-D-manno-heptose 1,7-bisphosphate + ADP + H(+) [RHEA:27473]
  D-glycero-beta-D-manno-heptose 1-phosphate + ATP + H(+) = ADP-D-glycero-beta-D-manno-heptose + diphosphate [RHEA:27465]
Step 4 of 4: ADP-glyceromanno-heptose 6-epimerase (EC 5.1.3.20). Genes: hldD (A7E75_06475, A0A1L3GFP4)
  ADP-D-glycero-beta-D-manno-heptose = ADP-L-glycero-beta-D-manno-heptose [RHEA:17577]
